Fatty acid biosynthesis - Vibrio neptunius
KEGG pathway vnp00061
Organism: Vibrio neptunius (Prokaryotes > Bacteria > other Gammaproteobacteria > Vibrio)
Projected from a reference pathway through KEGG orthologs, so not all of it need apply to this organism.
Only part of this genome's gene assignments is listed here.
Class: Metabolism > Lipid metabolism

Fatty acid biosynthesis, elongation (module M00083, complete in this genome):
1) Acetyl-[acyl-carrier protein] + Malonyl-[acyl-carrier protein] => Acetoacetyl-[acp]. Acetyl-[acyl-carrier protein] + Malonyl-[acyl-carrier protein] <=> Acetoacetyl-[acp] + CO2 + Acyl-carrier protein (R04355, EC 2.3.1.179, 2.3.1.41). Catalysed by 3-oxoacyl-[acyl-carrier-protein] synthase I: fabB (KW548_14290); 3-oxoacyl-[acyl-carrier-protein] synthase II: fabF (KW548_13675).
2) Acetoacetyl-[acp] <=> (3R)-3-Hydroxybutanoyl-[acyl-carrier protein]. (3R)-3-Hydroxybutanoyl-[acyl-carrier protein] + NADP+ <=> Acetoacetyl-[acp] + NADPH + H+ (R04533, EC 1.1.1.100). Catalysed by 3-oxoacyl-[acyl-carrier protein] reductase: fabG (KW548_13685), KW548_16730.
3) (3R)-3-Hydroxybutanoyl-[acyl-carrier protein] <=> But-2-enoyl-[acyl-carrier protein]. (3R)-3-Hydroxybutanoyl-[acyl-carrier protein] <=> But-2-enoyl-[acyl-carrier protein] + H2O (R04428, EC 4.2.1.59). Catalysed by 3-hydroxyacyl-[acyl-carrier protein] dehydratase / trans-2-decenoyl-[acyl-carrier protein] isomerase: fabA (KW548_10655); 3-hydroxyacyl-[acyl-carrier-protein] dehydratase: fabZ (KW548_05440).
4) But-2-enoyl-[acyl-carrier protein] <=> Butyryl-[acp]. Butyryl-[acp] + NAD+ <=> But-2-enoyl-[acyl-carrier protein] + NADH + H+ (R04429, EC 1.3.1.9). Catalysed by enoyl-[acyl-carrier protein] reductase / trans-2-enoyl-CoA reductase (NAD+): KW548_08145.
5) Butyryl-[acp] + Malonyl-[acyl-carrier protein] => 3-Oxohexanoyl-[acp]. Butyryl-[acp] + Malonyl-[acyl-carrier protein] <=> 3-Oxohexanoyl-[acp] + CO2 + Acyl-carrier protein (R04952, EC 2.3.1.179, 2.3.1.41). Catalysed by 3-oxoacyl-[acyl-carrier-protein] synthase I: fabB; 3-oxoacyl-[acyl-carrier-protein] synthase II: fabF.
6) 3-Oxohexanoyl-[acp] <=> (3R)-3-Hydroxyhexanoyl-[acyl-carrier protein]. (3R)-3-Hydroxyhexanoyl-[acyl-carrier protein] + NADP+ <=> 3-Oxohexanoyl-[acp] + NADPH + H+ (R04953, EC 1.1.1.100). Catalysed by 3-oxoacyl-[acyl-carrier protein] reductase: fabG, KW548_16730.
7) (3R)-3-Hydroxyhexanoyl-[acyl-carrier protein] <=> trans-Hex-2-enoyl-[acp]. (3R)-3-Hydroxyhexanoyl-[acyl-carrier protein] <=> trans-Hex-2-enoyl-[acp] + H2O (R04954, EC 4.2.1.59). Catalysed by 3-hydroxyacyl-[acyl-carrier protein] dehydratase / trans-2-decenoyl-[acyl-carrier protein] isomerase: fabA; 3-hydroxyacyl-[acyl-carrier-protein] dehydratase: fabZ.
8) trans-Hex-2-enoyl-[acp] <=> Hexanoyl-[acp]. Hexanoyl-[acp] + NAD+ <=> trans-Hex-2-enoyl-[acp] + NADH + H+ (R04955, EC 1.3.1.9). Catalysed by enoyl-[acyl-carrier protein] reductase / trans-2-enoyl-CoA reductase (NAD+): KW548_08145.
9) Hexanoyl-[acp] + Malonyl-[acyl-carrier protein] => 3-Oxooctanoyl-[acp]. Hexanoyl-[acp] + Malonyl-[acyl-carrier protein] <=> 3-Oxooctanoyl-[acp] + CO2 + Acyl-carrier protein (R04957, EC 2.3.1.179, 2.3.1.41). Catalysed by 3-oxoacyl-[acyl-carrier-protein] synthase I: fabB; 3-oxoacyl-[acyl-carrier-protein] synthase II: fabF.
10) 3-Oxooctanoyl-[acp] <=> (3R)-3-Hydroxyoctanoyl-[acyl-carrier protein]. (3R)-3-Hydroxyoctanoyl-[acyl-carrier protein] + NADP+ <=> 3-Oxooctanoyl-[acp] + NADPH + H+ (R04536, EC 1.1.1.100). Catalysed by 3-oxoacyl-[acyl-carrier protein] reductase: fabG, KW548_16730.
11) (3R)-3-Hydroxyoctanoyl-[acyl-carrier protein] <=> trans-Oct-2-enoyl-[acp]. (3R)-3-Hydroxyoctanoyl-[acyl-carrier protein] <=> trans-Oct-2-enoyl-[acp] + H2O (R04537, EC 4.2.1.59). Catalysed by 3-hydroxyacyl-[acyl-carrier protein] dehydratase / trans-2-decenoyl-[acyl-carrier protein] isomerase: fabA; 3-hydroxyacyl-[acyl-carrier-protein] dehydratase: fabZ.
12) trans-Oct-2-enoyl-[acp] <=> Octanoyl-[acp]. Octanoyl-[acp] + NAD+ <=> trans-Oct-2-enoyl-[acp] + NADH + H+ (R04958, EC 1.3.1.9). Catalysed by enoyl-[acyl-carrier protein] reductase / trans-2-enoyl-CoA reductase (NAD+): KW548_08145.
13) Octanoyl-[acp] + Malonyl-[acyl-carrier protein] => 3-Oxodecanoyl-[acp]. Octanoyl-[acp] + Malonyl-[acyl-carrier protein] <=> 3-Oxodecanoyl-[acp] + CO2 + Acyl-carrier protein (R04960, EC 2.3.1.179, 2.3.1.41). Catalysed by 3-oxoacyl-[acyl-carrier-protein] synthase I: fabB; 3-oxoacyl-[acyl-carrier-protein] synthase II: fabF.
14) 3-Oxodecanoyl-[acp] <=> (3R)-3-Hydroxydecanoyl-[acyl-carrier protein]. (3R)-3-Hydroxydecanoyl-[acyl-carrier protein] + NADP+ <=> 3-Oxodecanoyl-[acp] + NADPH (R04534, EC 1.1.1.100). Catalysed by 3-oxoacyl-[acyl-carrier protein] reductase: fabG, KW548_16730.
15) (3R)-3-Hydroxydecanoyl-[acyl-carrier protein] <=> trans-Dec-2-enoyl-[acp]. (3R)-3-Hydroxydecanoyl-[acyl-carrier protein] <=> trans-Dec-2-enoyl-[acp] + H2O (R04535, EC 4.2.1.59). Catalysed by 3-hydroxyacyl-[acyl-carrier protein] dehydratase / trans-2-decenoyl-[acyl-carrier protein] isomerase: fabA; 3-hydroxyacyl-[acyl-carrier-protein] dehydratase: fabZ.
16) trans-Dec-2-enoyl-[acp] <=> Decanoyl-[acp]. Decanoyl-[acp] + NAD+ <=> trans-Dec-2-enoyl-[acp] + NADH + H+ (R04961, EC 1.3.1.9). Catalysed by enoyl-[acyl-carrier protein] reductase / trans-2-enoyl-CoA reductase (NAD+): KW548_08145.
17) Decanoyl-[acp] + Malonyl-[acyl-carrier protein] => 3-Oxododecanoyl-[acp]. Decanoyl-[acp] + Malonyl-[acyl-carrier protein] <=> 3-Oxododecanoyl-[acp] + CO2 + Acyl-carrier protein (R04963, EC 2.3.1.179, 2.3.1.41). Catalysed by 3-oxoacyl-[acyl-carrier-protein] synthase I: fabB; 3-oxoacyl-[acyl-carrier-protein] synthase II: fabF.
18) 3-Oxododecanoyl-[acp] <=> (3R)-3-Hydroxydodecanoyl-[acyl-carrier protein]. (3R)-3-Hydroxydodecanoyl-[acyl-carrier protein] + NADP+ <=> 3-Oxododecanoyl-[acp] + NADPH + H+ (R04964, EC 1.1.1.100). Catalysed by 3-oxoacyl-[acyl-carrier protein] reductase: fabG, KW548_16730.
19) (3R)-3-Hydroxydodecanoyl-[acyl-carrier protein] <=> trans-Dodec-2-enoyl-[acp]. (3R)-3-Hydroxydodecanoyl-[acyl-carrier protein] <=> trans-Dodec-2-enoyl-[acp] + H2O (R04965, EC 4.2.1.59). Catalysed by 3-hydroxyacyl-[acyl-carrier protein] dehydratase / trans-2-decenoyl-[acyl-carrier protein] isomerase: fabA; 3-hydroxyacyl-[acyl-carrier-protein] dehydratase: fabZ.
20) trans-Dodec-2-enoyl-[acp] <=> Dodecanoyl-[acyl-carrier protein]. Dodecanoyl-[acyl-carrier protein] + NAD+ <=> trans-Dodec-2-enoyl-[acp] + NADH + H+ (R04724, EC 1.3.1.9). Catalysed by enoyl-[acyl-carrier protein] reductase / trans-2-enoyl-CoA reductase (NAD+): KW548_08145.
21) Dodecanoyl-[acyl-carrier protein] + Malonyl-[acyl-carrier protein] => 3-Oxotetradecanoyl-[acp]. Dodecanoyl-[acyl-carrier protein] + Malonyl-[acyl-carrier protein] <=> 3-Oxotetradecanoyl-[acp] + CO2 + Acyl-carrier protein (R04726, EC 2.3.1.179, 2.3.1.41). Catalysed by 3-oxoacyl-[acyl-carrier-protein] synthase I: fabB; 3-oxoacyl-[acyl-carrier-protein] synthase II: fabF.
22) 3-Oxotetradecanoyl-[acp] <=> (3R)-3-Hydroxytetradecanoyl-[acyl-carrier protein]. (3R)-3-Hydroxytetradecanoyl-[acyl-carrier protein] + NADP+ <=> 3-Oxotetradecanoyl-[acp] + NADPH + H+ (R04566, EC 1.1.1.100). Catalysed by 3-oxoacyl-[acyl-carrier protein] reductase: fabG, KW548_16730.
23) (3R)-3-Hydroxytetradecanoyl-[acyl-carrier protein] <=> trans-Tetradec-2-enoyl-[acp]. (3R)-3-Hydroxytetradecanoyl-[acyl-carrier protein] <=> trans-Tetradec-2-enoyl-[acp] + H2O (R04568, EC 4.2.1.59). Catalysed by 3-hydroxyacyl-[acyl-carrier protein] dehydratase / trans-2-decenoyl-[acyl-carrier protein] isomerase: fabA; 3-hydroxyacyl-[acyl-carrier-protein] dehydratase: fabZ.
24) trans-Tetradec-2-enoyl-[acp] <=> Tetradecanoyl-[acp]. Tetradecanoyl-[acp] + NAD+ <=> trans-Tetradec-2-enoyl-[acp] + NADH + H+ (R04966, EC 1.3.1.9). Catalysed by enoyl-[acyl-carrier protein] reductase / trans-2-enoyl-CoA reductase (NAD+): KW548_08145.
25) Tetradecanoyl-[acp] + Malonyl-[acyl-carrier protein] => 3-Oxohexadecanoyl-[acp]. Tetradecanoyl-[acp] + Malonyl-[acyl-carrier protein] <=> 3-Oxohexadecanoyl-[acp] + CO2 + Acyl-carrier protein (R04968, EC 2.3.1.179, 2.3.1.41). Catalysed by 3-oxoacyl-[acyl-carrier-protein] synthase I: fabB; 3-oxoacyl-[acyl-carrier-protein] synthase II: fabF.
26) 3-Oxohexadecanoyl-[acp] <=> (3R)-3-Hydroxypalmitoyl-[acyl-carrier protein]. (3R)-3-Hydroxypalmitoyl-[acyl-carrier protein] + NADP+ <=> 3-Oxohexadecanoyl-[acp] + NADPH + H+ (R04543, EC 1.1.1.100). Catalysed by 3-oxoacyl-[acyl-carrier protein] reductase: fabG, KW548_16730.
27) (3R)-3-Hydroxypalmitoyl-[acyl-carrier protein] <=> trans-Hexadec-2-enoyl-[acp]. (3R)-3-Hydroxypalmitoyl-[acyl-carrier protein] <=> trans-Hexadec-2-enoyl-[acp] + H2O (R04544, EC 4.2.1.59). Catalysed by 3-hydroxyacyl-[acyl-carrier protein] dehydratase / trans-2-decenoyl-[acyl-carrier protein] isomerase: fabA; 3-hydroxyacyl-[acyl-carrier-protein] dehydratase: fabZ.
28) trans-Hexadec-2-enoyl-[acp] <=> Hexadecanoyl-[acp]. Hexadecanoyl-[acp] + NAD+ <=> trans-Hexadec-2-enoyl-[acp] + NADH + H+ (R04969, EC 1.3.1.9). Catalysed by enoyl-[acyl-carrier protein] reductase / trans-2-enoyl-CoA reductase (NAD+): KW548_08145.

Fatty acid biosynthesis, initiation (module M00082, partly present):
1) Acetyl-CoA <=> Malonyl-CoA. ATP + Acetyl-CoA + HCO3- <=> ADP + Orthophosphate + Malonyl-CoA (R00742, EC 6.4.1.2). Catalysed by acetyl-CoA carboxylase, biotin carboxylase subunit: accC (KW548_00785); acetyl-CoA carboxylase carboxyl transferase subunit beta: accD (KW548_11510), accD (KW548_14265); acetyl-CoA carboxylase biotin carboxyl carrier protein: accB (KW548_00780).
2) Malonyl-CoA => Malonyl-[acyl-carrier protein]. Malonyl-CoA + Acyl-carrier protein <=> CoA + Malonyl-[acyl-carrier protein] (R01626, EC 2.3.1.39). Catalysed by [acyl-carrier-protein] S-malonyltransferase: fabD (KW548_13690).
3) From the substrate of step 1: Acetyl-CoA => Acetyl-[acyl-carrier protein]. Reaction R01624.
4) Acetyl-[acyl-carrier protein] + Malonyl-[acyl-carrier protein] => Acetoacetyl-[acp]. Reaction R04355 (fabB, fabF), as in step 1 of module M00083.
  Alternative to steps 3-4: Acetyl-CoA + Malonyl-[acyl-carrier protein] => Acetoacetyl-[acp]. Acetyl-CoA + Malonyl-[acyl-carrier protein] <=> Acetoacetyl-[acp] + CoA + CO2 (R10707, EC 2.3.1.180). Catalysed by 3-oxoacyl-[acyl-carrier-protein] synthase III: KW548_13695, KW548_16625, KW548_24660.

Further reactions:
  Hexadecanoic acid => Palmitoyl-CoA. ATP + Hexadecanoic acid + CoA <=> AMP + Palmitoyl-CoA + Diphosphate (R01280, EC 6.2.1.3). Catalysed by long-chain-fatty-acid---CoA ligase: fadD (KW548_13740), KW548_15410, KW548_16100.
  Acyl-[acyl-carrier protein] + Malonyl-[acyl-carrier protein] => 3-Oxoacyl-[acyl-carrier protein]. Acyl-[acyl-carrier protein] + Malonyl-[acyl-carrier protein] <=> 3-Oxoacyl-[acyl-carrier protein] + CO2 + Acyl-carrier protein (R02768, EC 2.3.1.179, 2.3.1.41). Catalysed by 3-oxoacyl-[acyl-carrier-protein] synthase I: fabB; 3-oxoacyl-[acyl-carrier-protein] synthase II: fabF.
  3-Oxoacyl-[acyl-carrier protein] <=> (3R)-3-Hydroxyacyl-[acyl-carrier protein]. (3R)-3-Hydroxyacyl-[acyl-carrier protein] + NADP+ <=> 3-Oxoacyl-[acyl-carrier protein] + NADPH + H+ (R02767, EC 1.1.1.100). Catalysed by 3-oxoacyl-[acyl-carrier protein] reductase: fabG, KW548_16730.
  (3R)-3-Hydroxyacyl-[acyl-carrier protein] <=> trans-2,3-Dehydroacyl-[acyl-carrier protein]. (3R)-3-Hydroxyacyl-[acyl-carrier protein] <=> trans-2,3-Dehydroacyl-[acyl-carrier protein] + H2O (R10208, EC 4.2.1.59). Catalysed by 3-hydroxyacyl-[acyl-carrier protein] dehydratase / trans-2-decenoyl-[acyl-carrier protein] isomerase: fabA; 3-hydroxyacyl-[acyl-carrier-protein] dehydratase: fabZ.
  trans-2,3-Dehydroacyl-[acyl-carrier protein] <=> Acyl-[acyl-carrier protein]. Acyl-[acyl-carrier protein] + NAD+ <=> trans-2,3-Dehydroacyl-[acyl-carrier protein] + NADH + H+ (R01403, EC 1.3.1.9). Catalysed by enoyl-[acyl-carrier protein] reductase / trans-2-enoyl-CoA reductase (NAD+): KW548_08145.
  Hexadecanoyl-[acp] + Malonyl-[acyl-carrier protein] => 3-Oxostearoyl-[acp]. Hexadecanoyl-[acp] + Malonyl-[acyl-carrier protein] <=> 3-Oxostearoyl-[acp] + Acyl-carrier protein + CO2 (R07762, EC 2.3.1.179, 2.3.1.41). Catalysed by 3-oxoacyl-[acyl-carrier-protein] synthase I: fabB; 3-oxoacyl-[acyl-carrier-protein] synthase II: fabF.
  3-Oxostearoyl-[acp] <=> (3R)-3-Hydroxyoctadecanoyl-[acyl-carrier protein]. 3-Oxostearoyl-[acp] + NADPH + H+ <=> (3R)-3-Hydroxyoctadecanoyl-[acyl-carrier protein] + NADP+ (R07763, EC 1.1.1.100). Catalysed by 3-oxoacyl-[acyl-carrier protein] reductase: fabG, KW548_16730.
  (3R)-3-Hydroxyoctadecanoyl-[acyl-carrier protein] <=> (2E)-Octadecenoyl-[acp]. (3R)-3-Hydroxyoctadecanoyl-[acyl-carrier protein] <=> (2E)-Octadecenoyl-[acp] + H2O (R07764, EC 2.3.1.-, 4.2.1.-). Catalysed by 3-hydroxyacyl-[acyl-carrier-protein] dehydratase: fabZ.
  trans-Dec-2-enoyl-[acp] <=> cis-Dec-3-enoyl-[acp] (R07639, EC 5.3.3.14). Catalysed by 3-hydroxyacyl-[acyl-carrier protein] dehydratase / trans-2-decenoyl-[acyl-carrier protein] isomerase: fabA.
  Long-chain fatty acid => Long-chain acyl-CoA. ATP + Long-chain fatty acid + CoA <=> AMP + Diphosphate + Long-chain acyl-CoA (R00390, EC 6.2.1.3). Catalysed by long-chain-fatty-acid---CoA ligase: fadD, KW548_15410, KW548_16100.

Modules complete in this genome:
  beta-Oxidation, acyl-CoA synthesis (M00086)
  Fatty acid biosynthesis, elongation (M00083)
